Glutathione biosynthesis in Cohaesibacter marisflavi

Class: Sulfur metabolism. Proteins placed by automatic annotation (unreviewed entries).

Sub-pathway: glutathione from L-cysteine and L-glutamate
Step 2 of 2: glutathione synthase (EC 6.3.2.3). Genes: gshB (SAMN04488056_105106, A0A1I5GPD3)
  gamma-L-glutamyl-L-cysteine + glycine + ATP = glutathione + ADP + phosphate + H(+) [RHEA:13557]
